Carbon fixation pathways in prokaryotes - Shewanella sedimentimangrovi
KEGG pathway ssem00720
Organism: Shewanella sedimentimangrovi (Prokaryotes > Bacteria > other Gammaproteobacteria > Shewanella)
Projected from a reference pathway through KEGG orthologs, so not all of it need apply to this organism.
Only part of this genome's gene assignments is listed here.
Class: Metabolism > Energy metabolism

Phosphate acetyltransferase-acetate kinase pathway, acetyl-CoA => acetate (module M00579, complete in this genome):
Step 1: Acetyl-CoA <=> Acetyl phosphate. Acetyl-CoA + Orthophosphate <=> CoA + Acetyl phosphate (R00230, EC 2.3.1.8). Catalysed by phosphate acetyltransferase: pta (JYB85_11085).
Step 2: Acetyl phosphate <=> Acetate. ATP + Acetate <=> ADP + Acetyl phosphate (R00315, EC 2.7.2.1). Catalysed by acetate kinase: JYB85_11080.

Reductive citrate cycle (Arnon-Buchanan cycle) (module M00173, partly present):
Step 1: Acetyl-CoA => Pyruvate. 2 Reduced ferredoxin + Acetyl-CoA + CO2 + 2 H+ <=> 2 Oxidized ferredoxin + Pyruvate + CoA (R01196, EC 1.2.7.11). Catalysed by 2-oxoglutarate/2-oxoacid ferredoxin oxidoreductase subunit alpha: JYB85_15830; 2-oxoglutarate/2-oxoacid ferredoxin oxidoreductase subunit beta: JYB85_15825.
Step 2: Pyruvate => Phosphoenolpyruvate. ATP + Pyruvate + H2O <=> AMP + Phosphoenolpyruvate + Orthophosphate (R00199, EC 2.7.9.2). Catalysed by pyruvate, water dikinase: ppsA (JYB85_10270).
Step 3: Phosphoenolpyruvate => Oxaloacetate. Orthophosphate + Oxaloacetate <=> H2O + Phosphoenolpyruvate + CO2 (R00345, EC 4.1.1.31). Catalysed by phosphoenolpyruvate carboxylase: ppc (JYB85_01295).
Step 4: Oxaloacetate => (S)-Malate. (S)-Malate + NAD+ <=> Oxaloacetate + NADH + H+ (R00342, EC 1.1.1.37). Catalysed by malate dehydrogenase: mdh (JYB85_15025).
Step 5: (S)-Malate <=> Fumarate. (S)-Malate <=> Fumarate + H2O (R01082, EC 4.2.1.2). Catalysed by fumarate hydratase, class I: JYB85_09450; fumarate hydratase, class II: JYB85_03895.
Step 6: Fumarate <=> Succinate. Quinone + Succinate <=> Hydroquinone + Fumarate (R02164, EC 1.3.5.1). Catalysed by succinate dehydrogenase flavoprotein subunit: JYB85_01965; succinate dehydrogenase flavoprotein subunit: sdhA (JYB85_07170); succinate dehydrogenase iron-sulfur subunit: JYB85_07175; succinate dehydrogenase cytochrome b subunit: sdhC (JYB85_07160); succinate dehydrogenase membrane anchor subunit: sdhD (JYB85_07165); succinate dehydrogenase iron-sulfur subunit: JYB85_01970; succinate dehydrogenase subunit C: JYB85_01960.
Step 7: Succinate => Succinyl-CoA. ATP + Succinate + CoA <=> ADP + Orthophosphate + Succinyl-CoA (R00405, EC 6.2.1.5). Catalysed by succinyl-CoA synthetase alpha subunit: sucD (JYB85_07195); succinyl-CoA synthetase beta subunit: sucC (JYB85_07190).
Step 8: Succinyl-CoA => 2-Oxoglutarate. 2 Reduced ferredoxin + Succinyl-CoA + CO2 + 2 H+ <=> 2 Oxidized ferredoxin + 2-Oxoglutarate + CoA (R01197, EC 1.2.7.11, 1.2.7.3). Catalysed by 2-oxoglutarate/2-oxoacid ferredoxin oxidoreductase subunit alpha: JYB85_15830; 2-oxoglutarate/2-oxoacid ferredoxin oxidoreductase subunit beta: JYB85_15825.
Step 9: 2-Oxoglutarate => Isocitrate. Isocitrate + NADP+ <=> 2-Oxoglutarate + CO2 + NADPH + H+ (R00267, EC 1.1.1.42). Catalysed by isocitrate dehydrogenase: JYB85_10205.
Step 10: Isocitrate => cis-Aconitate. Isocitrate <=> cis-Aconitate + H2O (R01900, EC 4.2.1.3). Catalysed by aconitate hydratase 2 / 2-methylisocitrate dehydratase: acnB (JYB85_16820).
Step 11: cis-Aconitate => Citrate. Citrate <=> cis-Aconitate + H2O (R01325, EC 4.2.1.3). Catalysed by aconitate hydratase 2 / 2-methylisocitrate dehydratase: acnB.
Step 12: Citrate => (3S)-Citryl-CoA. Reaction R01322.
Step 13: (3S)-Citryl-CoA => Oxaloacetate + Acetyl-CoA. Reaction R00354.

Further reactions:
* Acetyl-CoA => Malonyl-CoA. ATP + Acetyl-CoA + HCO3- <=> ADP + Orthophosphate + Malonyl-CoA (R00742, EC 6.4.1.2). Catalysed by acetyl-CoA carboxylase biotin carboxyl carrier protein: accB (JYB85_16680).
* Acetoacetyl-CoA => Acetyl-CoA. 2 Acetyl-CoA <=> CoA + Acetoacetyl-CoA (R00238, EC 2.3.1.9). Catalysed by acetyl-CoA C-acetyltransferase: JYB85_05945.
* 10-Formyltetrahydrofolate => 5,10-Methenyltetrahydrofolate. 5,10-Methenyltetrahydrofolate + H2O <=> 10-Formyltetrahydrofolate + H+ (R01655, EC 3.5.4.9). Catalysed by methylenetetrahydrofolate dehydrogenase (NADP+) / methenyltetrahydrofolate cyclohydrolase: folD (JYB85_06520).
* 5,10-Methenyltetrahydrofolate => 5,10-Methylenetetrahydrofolate. 5,10-Methylenetetrahydrofolate + NADP+ <=> 5,10-Methenyltetrahydrofolate + NADPH (R01220, EC 1.5.1.5). Catalysed by methylenetetrahydrofolate dehydrogenase (NADP+) / methenyltetrahydrofolate cyclohydrolase: folD.
* 5,10-Methylenetetrahydrofolate => 5-Methyltetrahydrofolate. 5-Methyltetrahydrofolate + NAD+ <=> 5,10-Methylenetetrahydrofolate + NADH + H+ (R07168, EC 1.5.1.54). Catalysed by methylenetetrahydrofolate reductase (NADH): metF (JYB85_16130).
* Acetate => Acetyl-CoA. ATP + Acetate + CoA <=> AMP + Diphosphate + Acetyl-CoA (R00235, EC 6.2.1.1). Catalysed by acetyl-CoA synthetase: acs (JYB85_10305).

Modules complete in this genome:
* Phosphate acetyltransferase-acetate kinase pathway, acetyl-CoA => acetate (M00579)
